A KEGG organism pathway
Organism: Turicibacter sp. H121 (Prokaryotes > Bacteria > other Bacillota > Turicibacter)
The steps and any description are KEGG's general ones. This genome's genes are matched to them by orthology.

[Reactions]
* L-Selenocysteine => L-Alanine + Hydrogen selenide. L-Selenocysteine + Reduced acceptor <=> Hydrogen selenide + L-Alanine + Acceptor (R03599, EC 4.4.1.16). Catalysed by cysteine desulfurase / selenocysteine lyase: AT726_09110.
* L-Selenomethionine => Selenomethionyl-tRNA(Met). ATP + L-Selenomethionine + tRNA(Met) <=> AMP + Diphosphate + Selenomethionyl-tRNA(Met) (R04773, EC 6.1.1.10). Catalysed by methionyl-tRNA synthetase: AT726_04455.
* Selenite => Hydrogen selenide. Hydrogen selenide + 3 NADP+ + 3 H2O <=> Selenite + 3 NADPH + 5 H+ (R03596, EC 1.8.1.9). Catalysed by thioredoxin reductase (NADPH): AT726_03315, AT726_07675.
* Methylselenic acid => Methaneselenol. 2 NADPH + 2 H+ + Methylselenic acid <=> 2 NADP+ + 2 H2O + Methaneselenol (R09372, EC 1.8.1.9). Catalysed by thioredoxin reductase (NADPH): AT726_03315, AT726_07675.

The pathway described above: Selenocompound metabolism - Turicibacter sp. H121
KEGG pathway tur00450
Class: Metabolism > Metabolism of other amino acids
